Riboflavin/FAD biosynthesis in SAR86 cluster bacterium

Genome GCA_023703515.1 (Gammaproteobacteria); 7 of 12 orthologous groups present.

- ribA, GTP cyclohydrolase II (COG0807; EC 3.5.4.25): M9B40_04580 (URQ63001.1, 359 aa)
- RibD1, Diaminohydroxyphosphoribosylaminopyrimidine deaminase (COG0117; EC 3.5.4.26): M9B40_04575 (URQ63000.1, 331 aa)
- RibD2, 5-amino-6-(5-phosphoribosylamino)uracil reductase (COG1985; EC 1.1.1.193): M9B40_04575 (URQ63000.1, 331 aa)
- RibB, 3,4-dihydroxy-2-butanone 4-phosphate synthase (COG0108; EC 4.1.99.12): M9B40_04580 (URQ63001.1, 359 aa)
- RibE, 6,7-dimethyl-8-ribityllumazine synthase (COG0054; EC 2.5.1.78): M9B40_04585 (URQ63002.1, 141 aa)
- RibC, Riboflavin synthase (COG0307; EC 2.5.1.9): M9B40_04960 (URQ63075.1, 202 aa)
- RibF1, FAD synthase (COG0196; EC 2.7.7.2): M9B40_01915 (URQ63539.1, 294 aa)
Not found in this genome: gch3 (COG2429), ArfB (COG1402), RibCA (COG1731), RifK (COG1339), RibL (COG0615)
